Mannan Metabolism in Mediterranea massiliensis Marseille P2645
Subsystem of EMBL GEMs Mediterranea massiliensis Marseille P2645, a genome-scale metabolic model of Mediterranea massiliensis Marseille P2645. It holds 3 reactions and 1 gene.
The model file names no subsystems; reactions are grouped by the subsystem or pathway that their identifiers have in BiGG, VMH, KEGG or MetaCyc, so a group may be only a fragment of its pathway.

1. Mannase
   H2O + Mannotetraose -> D-Mannose + Mannotriose (beta-1,4)  (cytosol)
   Genes: BQ7483_RS03260

2. Mannase
   H2O + Mannotriose (beta-1,4) -> D-Mannose + Mannobiose (beta-1,4)  (cytosol)
   Genes: BQ7483_RS03260

3. Mannase
   H2O + Mannobiose (beta-1,4) -> 2 D-Mannose  (cytosol)
   Genes: BQ7483_RS03260